Pyridoxal 5'-phosphate salvage in Limimaricola cinnabarinus

Class: Cofactor metabolism. Proteins placed by automatic annotation (unreviewed entries).

Sub-pathway: pyridoxal 5'-phosphate from pyridoxine 5'-phosphate
Step 1 of 1: pyridoxal 5'-phosphate synthase (EC 1.4.3.5). Genes: pdxH (CJ301_17580, A0A2G1MBW6)
  pyridoxine 5'-phosphate + O2 = pyridoxal 5'-phosphate + H2O2 [RHEA:15149]
  pyridoxamine 5'-phosphate + O2 + H2O = pyridoxal 5'-phosphate + H2O2 + NH4(+) [RHEA:15817]
